Pathway: Homologous recombination - Curtobacterium flaccumfaciens pv. flaccumfaciens P990
KEGG pathway cqf03440
Organism: Curtobacterium flaccumfaciens pv. flaccumfaciens P990 (Prokaryotes > Bacteria > Actinomycetota > Curtobacterium)
Projected from a reference pathway through KEGG orthologs, so not all of it need apply to this organism.
Class: Genetic Information Processing > Replication and repair

Homologous recombination (HR) is essential for the accurate repair of DNA double-strand breaks (DSBs), potentially lethal lesions. HR takes place in the late S-G2 phase of the cell cycle and involves the generation of a single-stranded region of DNA, followed by strand invasion, formation of a Holliday junction, DNA synthesis using the intact strand as a template, branch migration and resolution. It is investigated that RecA/Rad51 family proteins play a central role. The breast cancer susceptibility protein Brca2 and the RecQ helicase BLM (Bloom syndrome mutated) are tumor suppressors that maintain genome integrity, at least in part, through HR.

Genes
- GBG65_06695: single-stranded DNA-binding protein [K03111]
- GBG65_20300: single-stranded DNA-binding protein [K03111]
- recF (GBG65_06790): DNA replication/repair protein RecF [K03629]
- recO (GBG65_17305): DNA repair protein RecO [K03584]
- recR (GBG65_00955): recombination protein RecR [K06187]
- recA (GBG65_12855): recombinase RecA [K03553]
- polA (GBG65_15020): DNA polymerase I [K02335; EC 2.7.7.7]
- ruvA (GBG65_15635): Holliday junction branch migration protein RuvA [K03550]
- ruvB (GBG65_15630): Holliday junction branch migration DNA helicase RuvB [K03551; EC 5.6.2.4]
- ruvC (GBG65_15640): crossover junction endodeoxyribonuclease RuvC [K01159; EC 3.1.21.10]
- GBG65_13825: ATP-dependent DNA helicase RecG [K03655; EC 5.6.2.4]
- dnaE (GBG65_17540): DNA polymerase III subunit alpha [K02337; EC 2.7.7.7]
- dnaN (GBG65_06780): DNA polymerase III subunit beta [K02338; EC 2.7.7.7]
- GBG65_17410: DNA polymerase III subunit delta [K02340; EC 2.7.7.7]
- GBG65_00830: DNA polymerase III subunit delta' [K02341; EC 2.7.7.7]
- GBG65_11310: DNA polymerase III subunit epsilon [K02342; EC 2.7.7.7]
- GBG65_15255: 3'-5' exonuclease [K02342; EC 2.7.7.7]
- GBG65_14875: primosomal protein N' [K04066; EC 5.6.2.4]
